Vitamins and Cofactor Biosynthesis in Campylobacter corcagiensis CIT 045
Subsystem of EMBL GEMs Campylobacter corcagiensis CIT 045, a genome-scale metabolic model of Campylobacter corcagiensis CIT 045. It holds 10 reactions and 8 genes.
The model file names no subsystems; reactions are grouped by the subsystem or pathway that their identifiers have in BiGG, VMH, KEGG or MetaCyc, so a group may be only a fragment of its pathway.

1. Acyl Carrier Protein Synthase, EC 3.6.1.-
   Coenzyme A + H2O => 2 H+ + Pantetheine 4'-phosphate + Adenosine 3',5'-bisphosphate  (cytosol)
   Genes: WP_025802955.1

2. Futalosine synthase
   Chorismate + H+ + IMP + Phosphoenolpyruvate => CO2 + 2 Phosphate + Pyruvate + Futalosine  (cytosol)
   Genes: WP_025801886.1

3. Futalosine hydrolase, EC 3.2.2.26
   H2O + Futalosine => Hypoxanthine + De-hypoxanthine futalosine  (cytosol)

4. Dehypoxanthinylfutalosine cyclase
   2 S-Adenosyl-L-methionine + 2 Flavodoxin reduced + De-hypoxanthine futalosine => 2 5'-Deoxyadenosine + 2 Flavodoxin semi oxidized + 2 L-Methionine + Cyclic de-hypoxanthine futalosine  (cytosol)
   Genes: WP_025803725.1 or WP_025803851.1

5. 1,4-dihydroxy-6-naphthoate synthase
   Cyclic de-hypoxanthine futalosine => 1,4-Dihydroxy-2-naphthoate + D-Glyceraldehyde  (cytosol)
   Genes: WP_025801941.1

6. Hydroxymethylpyrimidine kinase (CTP)
   4-Amino-5-hydroxymethyl-2-methylpyrimidine + CTP => 4-Amino-2-methyl-5-phosphomethylpyrimidine + CDP + H+  (cytosol)
   Genes: WP_025803166.1

7. Hydroxymethylpyrimidine kinase (UTP)
   4-Amino-5-hydroxymethyl-2-methylpyrimidine + UTP => 4-Amino-2-methyl-5-phosphomethylpyrimidine + H+ + UDP  (cytosol)
   Genes: WP_025803166.1

8. Hydroxymethylpyrimidine kinase (GTP)
   4-Amino-5-hydroxymethyl-2-methylpyrimidine + GTP => 4-Amino-2-methyl-5-phosphomethylpyrimidine + GDP + H+  (cytosol)
   Genes: WP_025803166.1

9. Phosphopantothenate-cysteine ligase, EC 6.3.2.5
   D-4'-Phosphopantothenate + CTP + L-Cysteine => N-((R)-4-Phosphopantothenoyl)-L-cysteine + CDP + H+ + Phosphate  (cytosol)
   Genes: WP_025803396.1

10. Protoporphyrinogen oxidase (anaerobic, FAD)
   3 Flavin adenine dinucleotide oxidized + Protoporphyrinogen IX => 3 Flavin adenine dinucleotide reduced + Protoporphyrin  (cytosol)
   Genes: WP_025803897.1

Genes: WP_025802955.1, WP_025801941.1, WP_025803725.1, WP_025803851.1, WP_025801886.1, WP_025803166.1, WP_025803396.1, WP_025803897.1